Carbohydrate-active enzymes of one genome, by CAZy family (locus or protein name [GenBank protein]).
Glycoside Hydrolases (GH) in 32 proteins; GlycosylTransferases (GT) in 16 proteins; Polysaccharide Lyases (PL) in 2 proteins; Carbohydrate Esterases (CE) in 2 proteins; Carbohydrate-Binding Modules (CBM) in 8 proteins

GH1 (3): ABVA02_03155 [XHW28950.1]; ABVA02_06535 [XHW27679.1]; ABVA02_08015 [XHW27962.1]
GH2 (2): ABVA02_07965 [XHW27952.1]; ABVA02_07095 (UidA) [XHW27783.1]
GH3 (1): ABVA02_07060 [XHW27776.1]
GH13 (5): ABVA02_01830 [XHW28712.1]; ABVA02_09175 [XHW28169.1]; ABVA02_01310 (DexB) [XHW28624.1]; ABVA02_10130 (TreC) [XHW28340.1]; ABVA02_02975 [XHW28917.1]
GH23 (1): ABVA02_04975 [XHW29295.1]
GH25 (1): ABVA02_03325 [XHW28984.1]
GH32 (1): ABVA02_09040 [XHW28142.1]
GH35 (1): ABVA02_03625 [XHW29040.1]
GH38 (1): ABVA02_08035 [XHW27966.1]
GH73 (3): ABVA02_04290 [XHW29168.1]; ABVA02_04295 [XHW29169.1]; ABVA02_08835 [XHW28105.1]
GH77 (1): ABVA02_06395 (MalQ) [XHW27653.1]
GH84 (1): ABVA02_08020 [XHW27963.1]
GH88 (1): ABVA02_03475 [XHW29012.1]
GH92 (1): ABVA02_08005 [XHW27960.1]
GH125 (1): ABVA02_08030 [XHW27965.1]
GHnc (4): ABVA02_05070 [XHW29312.1]; ABVA02_10525 [XHW28411.1]; ABVA02_01575 [XHW28673.1]; ABVA02_09000 [XHW28134.1]
GT2 (4): ABVA02_03990 [XHW29108.1]; ABVA02_02945 [XHW28912.1]; ABVA02_04005 [XHW29111.1]; ABVA02_04015 [XHW29113.1]
GT4 (4): ABVA02_04030 [XHW29116.1]; ABVA02_02985 [XHW28919.1]; ABVA02_03985 (Cps2T) [XHW29107.1]; ABVA02_02980 [XHW28918.1]
GT5 (1): ABVA02_03830 (GlgA) [XHW29078.1]
GT28 (1): ABVA02_07610 [XHW27886.1]
GT35 (1): ABVA02_06390 (GlgP) [XHW27652.1]
GT51 (3): ABVA02_08315 (Pbp1A) [XHW28007.1]; ABVA02_09980 (Pbp2A) [XHW28313.1]; ABVA02_00765 (Pbp1B) [XHW28526.1]
GT119 (2): ABVA02_03360 [XHW28991.1]; ABVA02_03710 [XHW29055.1]
PL12 (1): ABVA02_03455 [XHW29008.1]
CE4 (1): ABVA02_07165 [XHW27797.1]
CE9 (1): ABVA02_08485 (NagA) [XHW28040.1]
CBM34+GH13 (1): ABVA02_06445 [XHW27663.1]
CBM41+CBM41+CBM48+GH13 (1): ABVA02_01315 [XHW28625.1]
CBM41+CBM48+GH13 (1): ABVA02_03810 (PulA) [XHW29411.1]
CBM48+GH13 (1): ABVA02_03815 (GlgB) [XHW29075.1]
CBM50 (1): ABVA02_02715 [XHW28876.1]
CBM70+PL8 (1): ABVA02_03505 [XHW29018.1]

The entry described above is Streptococcus dysgalactiae subsp. equisimilis MGCS35907.